Terpenoid backbone biosynthesis - Desulfosarcina variabilis
KEGG pathway dvr00900
Organism: Desulfosarcina variabilis (Prokaryotes > Bacteria > Thermodesulfobacteriota > Desulfosarcina)
The steps and any description are KEGG's general ones. This genome's genes are matched to them by orthology.
Only part of this genome's gene assignments is listed here.
Class: Metabolism > Metabolism of terpenoids and polyketides

Terpenoids, also known as isoprenoids, are a large class of natural products consisting of isoprene (C5) units. There are two biosynthetic pathways, the mevalonate pathway and the non-mevalonate pathway or the MEP/DOXP pathway, for the terpenoid building blocks: isopentenyl diphosphate (IPP) and dimethylallyl diphosphate (DMAPP). The action of prenyltransferases then generates higher-order building blocks: geranyl diphosphate (GPP), farsenyl diphosphate (FPP), and geranylgeranyl diphosphate (GGPP), which are the precursors of monoterpenoids (C10), sesquiterpenoids (C15), and diterpenoids (C20), respectively. Condensation of these building blocks gives rise to the precursors of sterols (C30) and carotenoids (C40). The MEP/DOXP pathway is absent in higher animals and fungi, but in green plants the MEP/DOXP and mevalonate pathways co-exist in separate cellular compartments. The MEP/DOXP pathway, operating in the plastids, is responsible for the formation of essential oil monoterpenes and linalyl acetate, some sesquiterpenes, diterpenes, and carotenoids and phytol. The mevalonate pathway, operating in the cytosol, gives rise to triterpenes, sterols, and most sesquiterpenes.

C10-C20 isoprenoid biosynthesis, bacteria (module M00364, partly present)
(1) Dimethylallyl diphosphate + Isopentenyl diphosphate => Geranyl diphosphate. Dimethylallyl diphosphate + Isopentenyl diphosphate <=> Diphosphate + Geranyl diphosphate (R01658, EC 2.5.1.1). Catalysed by geranylgeranyl diphosphate synthase, type II: Dvar_44100.
(2) Geranyl diphosphate + Isopentenyl diphosphate => trans,trans-Farnesyl diphosphate. Geranyl diphosphate + Isopentenyl diphosphate <=> Diphosphate + trans,trans-Farnesyl diphosphate (R02003, EC 2.5.1.10). Catalysed by geranylgeranyl diphosphate synthase, type II: Dvar_44100.
(3) trans,trans-Farnesyl diphosphate + Isopentenyl diphosphate => Geranylgeranyl diphosphate. trans,trans-Farnesyl diphosphate + Isopentenyl diphosphate <=> Diphosphate + Geranylgeranyl diphosphate (R02061, EC 2.5.1.29). Catalysed by geranylgeranyl diphosphate synthase, type II: Dvar_44100.

Further reactions
  Acetyl-CoA <=> Acetoacetyl-CoA. 2 Acetyl-CoA <=> CoA + Acetoacetyl-CoA (R00238, EC 2.3.1.9). Catalysed by acetyl-CoA C-acetyltransferase: Dvar_25430, Dvar_71130.
  D-Glyceraldehyde 3-phosphate + Pyruvate <=> 1-Deoxy-D-xylulose 5-phosphate. Pyruvate + D-Glyceraldehyde 3-phosphate <=> 1-Deoxy-D-xylulose 5-phosphate + CO2 (R05636, EC 2.2.1.7). Catalysed by 1-deoxy-D-xylulose-5-phosphate synthase: Dvar_44110.
  2-C-Methyl-D-erythritol 4-phosphate => 4-(Cytidine 5'-diphospho)-2-C-methyl-D-erythritol. 2-C-Methyl-D-erythritol 4-phosphate + CTP <=> 4-(Cytidine 5'-diphospho)-2-C-methyl-D-erythritol + Diphosphate (R05633, EC 2.7.7.60). Catalysed by 2-C-methyl-D-erythritol 4-phosphate cytidylyltransferase: Dvar_41580.
